A KEGG organism pathway
Organism: Cronobacter muytjensii (Prokaryotes > Bacteria > Enterobacteria > Cronobacter)
The steps and any description are KEGG's general ones. This genome's genes are matched to them by orthology.

Genes:
AFK63_05970: AMP-dependent synthetase [K01897; EC 6.2.1.3]
AFK63_06955: long-chain fatty acid--CoA ligase [K01897; EC 6.2.1.3]
nudC (AFK63_16895): NADH pyrophosphatase [K03426; EC 3.6.1.22]
AFK63_10710: isocitrate dehydrogenase [K00031; EC 1.1.1.42]
katE (AFK63_10145): hydroperoxidase [K03781; EC 1.11.1.6]
AFK63_09540: superoxide dismutase [K04565; EC 1.15.1.1]
AFK63_17690: superoxide dismutase [K04564; EC 1.15.1.1]

This pathway is Peroxisome - Cronobacter muytjensii.
KEGG pathway cmw04146
Class: Cellular Processes > Transport and catabolism

Peroxisomes are essential organelles that play a key role in redox signalling and lipid homeostasis. They contribute to many crucial metabolic processes such as fatty acid oxidation, biosynthesis of ether lipids and free radical detoxification. The biogenesis of peroxisomes starts with the early peroxins PEX3, PEX16 and PEX19 and proceeds via several steps. The import of membrane proteins into peroxisomes needs PEX19 for recognition, targeting and insertion via docking at PEX3. Matrix proteins in the cytosol are recognized by peroxisomal targeting signals (PTS) and transported to the docking complex at the peroxisomal membrane. Peroxisomes' deficiencies lead to severe and often fatal inherited peroxisomal disorders (PD). PDs are usually classified in two groups. The first group is disorders of peroxisome biogenesis which include Zellweger syndrome, and the second group is single peroxisomal enzyme deficiencies.
